Tricarboxylic acid cycle in Actinomadura logoneensis

Class: Carbohydrate metabolism. Proteins placed by automatic annotation (unreviewed entries).

Sub-pathway: (S)-malate from fumarate
Step 1 of 1: fumarate hydratase (EC 4.2.1.2). Genes: fumC (DZF91_29280, A0A372JDR3)
  (S)-malate = fumarate + H2O [RHEA:12460]

Sub-pathway: isocitrate from oxaloacetate
Step 1 of 2: citrate synthase (unknown stereospecificity) (EC 2.3.3.16); citrate (Si)-synthase (EC 2.3.3.1). Genes: DZF91_37260 (A0A372J9X8)
  oxaloacetate + acetyl-CoA + H2O = citrate + CoA + H(+) [RHEA:16845]
Step 2 of 2: aconitate hydratase (EC 4.2.1.3). Genes: acnA (DZF91_31495, A0A372JCF9)
  citrate = D-threo-isocitrate [RHEA:10336]

Sub-pathway: succinyl-CoA from 2-oxoglutarate (dehydrogenase route)
Step 1 of 1: dihydrolipoyllysine-residue succinyltransferase (EC 2.3.1.61); oxoglutarate dehydrogenase (succinyl-transferring) (EC 1.2.4.2). Genes: DZF91_34305 (A0A372JAY6)
  N(6)-[(R)-dihydrolipoyl]-L-lysyl-[protein] + succinyl-CoA = N(6)-[(R)-S(8)-succinyldihydrolipoyl]-L-lysyl-[protein] + CoA [RHEA:15213]
  N(6)-[(R)-lipoyl]-L-lysyl-[protein] + 2-oxoglutarate + H(+) = N(6)-[(R)-S(8)-succinyldihydrolipoyl]-L-lysyl-[protein] + CO2 [RHEA:12188]

Sub-pathway: succinate from succinyl-CoA (ligase route)
Step 1 of 1: succinate--CoA ligase (ADP-forming) (EC 6.2.1.5); succinate--CoA ligase (GDP-forming) (EC 6.2.1.4). Genes: sucC (DZF91_35930, A0A372JA20), sucD (DZF91_35935, A0A372JA50)
  succinate + ATP + CoA = succinyl-CoA + ADP + phosphate [RHEA:17661]
  GTP + succinate + CoA = succinyl-CoA + GDP + phosphate [RHEA:22120]

Not placed at a step:
Other members. Genes: DZF91_02870 (A0A372JSX3), DZF91_01715 (A0A372JTS2)
